Organism: Phytoactinopolyspora halophila. Proteins placed by automatic annotation (unreviewed entries).

Sub-pathway: NH(3) and pyruvate from L-alanine
Step 1 of 1: alanine dehydrogenase (EC 1.4.1.1). Genes: ald (DPM12_18565, A0A329QEI5), ald (DPM12_11615, A0A329QPH1)
  L-alanine + NAD(+) + H2O = pyruvate + NH4(+) + NADH + H(+) [RHEA:18405]

Pathway: L-alanine degradation via dehydrogenase pathway (amino-acid degradation) in Phytoactinopolyspora halophila.
